Organism: Selaginella moellendorffii
Source: MapMan bin assignment (PLAZA 5.0)

Genes assigned to this bin (1):
- SMO367G0130

MapMan bin: Photosynthesis > photophosphorylation > photosystem II > assembly > psbJ/psbN-translation activator (LPE1)
Identifier: 1.1.1.3.20
Parent bin: Photosynthesis > photophosphorylation > photosystem II > assembly
